# Pentose phosphate pathway - Thermococcus aggregans
KEGG pathway tagg00030
Organism: Thermococcus aggregans (Prokaryotes > Archaea > Methanobacteriota > Thermococcus)
Projected from a reference pathway through KEGG orthologs, so not all of it need apply to this organism.
Only part of this genome's gene assignments is listed here.
Class: Metabolism > Carbohydrate metabolism

The pentose phosphate pathway is a process of glucose turnover that produces NADPH as reducing equivalents and pentoses as essential parts of nucleotides. There are two different phases in the pathway. One is irreversible oxidative phase in which glucose-6P is converted to ribulose-5P by oxidative decarboxylation, and NADPH is generated. The other is reversible non-oxidative phase in which phosphorylated sugars are interconverted to generate xylulose-5P, ribulose-5P, and ribose-5P. Phosphoribosyl pyrophosphate (PRPP) formed from ribose-5P is an activated compound used in the biosynthesis of histidine and purine/pyrimidine nucleotides. This pathway map also shows the Entner-Doudoroff pathway where 6-P-gluconate is dehydrated and then cleaved into pyruvate and glyceraldehyde-3P.

## Pentose phosphate pathway, archaea, fructose-6P => ribose-5P (module M00580, complete in this genome)
Step 1: D-Fructose 6-phosphate <=> D-arabino-Hex-3-ulose 6-phosphate. D-arabino-Hex-3-ulose 6-phosphate <=> D-Fructose 6-phosphate (R05339, EC 5.3.1.27). Catalysed by 3-hexulose-6-phosphate synthase / 6-phospho-3-hexuloisomerase: hxlA (NF865_00545).
Step 2: D-arabino-Hex-3-ulose 6-phosphate <=> D-Ribulose 5-phosphate. D-Ribulose 5-phosphate + Formaldehyde <=> D-arabino-Hex-3-ulose 6-phosphate (R05338, EC 4.1.2.43). Catalysed by 3-hexulose-6-phosphate synthase / 6-phospho-3-hexuloisomerase: hxlA.
Step 3: D-Ribulose 5-phosphate <=> D-Ribose 5-phosphate. D-Ribose 5-phosphate <=> D-Ribulose 5-phosphate (R01056, EC 5.3.1.6). Catalysed by ribose 5-phosphate isomerase A: rpiA (NF865_08645).

## Further reactions
D-Fructose 6-phosphate <=> alpha-D-Glucose 6-phosphate. alpha-D-Glucose 6-phosphate <=> D-Fructose 6-phosphate (R13199, EC 5.3.1.9). Catalysed by glucose-6-phosphate isomerase, archaeal: pgiA (NF865_09040).
alpha-D-Glucose 6-phosphate <=> beta-D-Glucose 6-phosphate (R02739, EC 5.3.1.9). Catalysed by glucose-6-phosphate isomerase, archaeal: pgiA.
D-Fructose 1,6-bisphosphate <=> D-Glyceraldehyde 3-phosphate. D-Fructose 1,6-bisphosphate <=> Glycerone phosphate + D-Glyceraldehyde 3-phosphate (R01068, EC 4.1.2.13). Catalysed by fructose-bisphosphate aldolase, class I: fba (NF865_06755).
alpha-D-Glucose 6-phosphate <=> beta-D-Fructose 6-phosphate (R02740, EC 5.3.1.9). Catalysed by glucose-6-phosphate isomerase, archaeal: pgiA.
alpha-D-Ribose 1-phosphate <=> D-Ribose 5-phosphate (R01057, EC 5.4.2.2, 5.4.2.7). Catalysed by phosphomannomutase / phosphoglucomutase: glmM (NF865_01550); phosphopentomutase: glmM (NF865_03515).
2-Deoxy-D-ribose 1-phosphate <=> 2-Deoxy-D-ribose 5-phosphate (R02749, EC 5.4.2.7). Catalysed by phosphopentomutase: glmM.
2-Deoxy-D-ribose 5-phosphate <=> D-Glyceraldehyde 3-phosphate. 2-Deoxy-D-ribose 5-phosphate <=> D-Glyceraldehyde 3-phosphate + Acetaldehyde (R01066, EC 4.1.2.4). Catalysed by deoxyribose-phosphate aldolase: deoC (NF865_08110).

## Modules complete in this genome
Pentose phosphate pathway, archaea, fructose-6P => ribose-5P (M00580)
Pentose bisphosphate pathway (nucleoside degradation), archaea, nucleoside/NMP => 3-PGA/glycerone phosphate (M00968)
